Organism: Cryobacterium mannosilyticum. Proteins placed by automatic annotation (unreviewed entries).

Sub-pathway: acetyl-CoA from acetate
Step 1 of 2: acetate kinase (EC 2.7.2.1). Genes: ackA (E3O32_09240, A0A4R8W7G8)
  acetate + ATP = acetyl phosphate + ADP [RHEA:11352]
Step 2 of 2: phosphate acetyltransferase (EC 2.3.1.8). Genes: E3O32_09245 (A0A4R8WAR9)
  acetyl-CoA + phosphate = acetyl phosphate + CoA [RHEA:19521]

Pathway: acetyl-CoA biosynthesis (metabolic intermediate biosynthesis) in Cryobacterium mannosilyticum.
